Fatty acid biosynthesis in Pseudomonas moorei

Class: Lipid metabolism. Proteins placed by automatic annotation (unreviewed entries).

Member: enoyl-[acyl-carrier-protein] reductase (NADH) (EC 1.3.1.9). Genes: SAMN04490195_2014 (A0A1H1E3B6)
  a 2,3-saturated acyl-[ACP] + NAD(+) = a (2E)-enoyl-[ACP] + NADH + H(+) [RHEA:10240]
Member: 3-hydroxyacyl-[acyl-carrier-protein] dehydratase (EC 4.2.1.59); trans-2-decenoyl-[acyl-carrier-protein] isomerase (EC 5.3.3.14). Genes: fabA (SAMN04490195_4083, A0A1H1HF26)
  a (3R)-hydroxyacyl-[ACP] = a (2E)-enoyl-[ACP] + H2O [RHEA:13097]
  (3R)-hydroxydecanoyl-[ACP] = (2E)-decenoyl-[ACP] + H2O [RHEA:41860]
  (2E)-decenoyl-[ACP] = (3Z)-decenoyl-[ACP] [RHEA:23568]
Member: 3-oxoacyl-[acyl-carrier-protein] reductase (EC 1.1.1.100). Genes: SAMN04490195_0891 (A0A1H0YX40)
  a (3R)-hydroxyacyl-[ACP] + NADP(+) = a 3-oxoacyl-[ACP] + NADPH + H(+) [RHEA:17397]
Member: beta-ketoacyl-[acyl-carrier-protein] synthase I (EC 2.3.1.41). Genes: SAMN04490195_4084 (A0A1H1HF33)
  a fatty acyl-[ACP] + malonyl-[ACP] + H(+) = a 3-oxoacyl-[ACP] + holo-[ACP] + CO2 [RHEA:22836]
  (3Z)-decenoyl-[ACP] + malonyl-[ACP] + H(+) = 3-oxo-(5Z)-dodecenoyl-[ACP] + holo-[ACP] + CO2 [RHEA:54940]
Member: beta-ketoacyl-[acyl-carrier-protein] synthase I (EC 2.3.1.41); beta-ketoacyl-[acyl-carrier-protein] synthase II (EC 2.3.1.179). Genes: SAMN04490195_0893 (A0A1H0YXT6), SAMN04490195_0988 (A0A1H0Z392)
  a fatty acyl-[ACP] + malonyl-[ACP] + H(+) = a 3-oxoacyl-[ACP] + holo-[ACP] + CO2 [RHEA:22836]
  (9Z)-hexadecenoyl-[ACP] + malonyl-[ACP] + H(+) = 3-oxo-(11Z)-octadecenoyl-[ACP] + holo-[ACP] + CO2 [RHEA:55040]
Other members. Genes: acpP (SAMN04490195_0892, A0A1H0YXR5), SAMN04490195_1145 (A0A1H1CC80), SAMN04490195_1808 (A0A1H1DN48), SAMN04490195_5928 (A0A1H1J7M2), SAMN04490195_5925 (A0A1H1J8Y7), SAMN04490195_6130 (A0A1H1JA94)
